Cell cycle organisation > organelle division > plastid division > ARC5-recruitment factor (PDV)
Aegilops tauschii, MapMan bin assignment (PLAZA 5.0)

Identifier: 13.6.1.4
Parent bin: Cell cycle organisation > organelle division > plastid division

Genes assigned to this bin (3):
- AET2Gv20581400
- AET3Gv20336500
- AET7Gv20837900
